Organism: Marchantia polymorpha
Source: MapMan bin assignment (MapMan store resource 538)

Cyclodeaminase (1):
mapoly0033s0116

Pipecolate oxidase (1):
mapoly0152s0014

MapMan bin: External stimuli response > pathogen > defense mechanisms > systemic acquired resistance (SAR) > pipecolic acid metabolism
Identifier: 26.9.3.1.5
Parent bin: External stimuli response > pathogen > defense mechanisms > systemic acquired resistance (SAR)
Child terms with annotated genes: External stimuli response > pathogen > defense mechanisms > systemic acquired resistance (SAR) > pipecolic acid metabolism > cyclodeaminase (SARD4) (1); External stimuli response > pathogen > defense mechanisms > systemic acquired resistance (SAR) > pipecolic acid metabolism > pipecolate oxidase (SOX) (1)
